One subsystem of AGORA2 Lactobacillus oris PB013 T2 3, a genome-scale metabolic model of Lactobacillus oris PB013 T2 3, version 2.01: 9 reactions and 7 genes.
Reactions are grouped by the subsystem they have in other AGORA2 strains.

1. 4-(cytidine 5-diphospho)-2-C-methyl-D-erythritol kinase, EC 2.7.1.148
   4-(cytidine 5-diphospho)-2-C-methyl-D-erythritol + ATP → 2-phospho-4-(cytidine 5-diphospho)-2-C-methyl-D-erythritol + ADP + H+  (cytoplasm)
   Genes: HMPREF9265_RS08160

2. 1-deoxy-D-xylulose 5-phosphate synthase, EC 4.1.3.37
   Glyceraldehyde 3-phosphate + H+ + Pyruvate → CO2 + 1-deoxy-D-xylulose 5-phosphate  (cytoplasm)
   Genes: 908339.3.1921.peg

3. geranylgeranyltranstransferase, EC 2.5.1.81
   2-trans,6-trans,10-trans-geranylgeranyl diphosphate(3-) + Isopentenyl diphosphate → all-trans-Pentaprenyl diphosphate + Diphosphate  (cytoplasm)
   Genes: HMPREF9265_RS05620

4. trans-pentaprenyltranstransferase, EC 2.5.1.90
   Isopentenyl diphosphate + all-trans-Pentaprenyl diphosphate → all-trans-Hexaprenyl diphosphate + Diphosphate  (cytoplasm)
   Genes: HMPREF9265_RS05620

5. trans-hexaprenyltranstransferase, EC 2.5.1.30
   all-trans-Hexaprenyl diphosphate + Isopentenyl diphosphate → all-trans-Heptaprenyl diphosphate + Diphosphate  (cytoplasm)
   Genes: HMPREF9265_RS05620 and unknown gene

6. all-trans-Heptaprenyltransferase, EC 2.5.1.90
   all-trans-Heptaprenyl diphosphate + Isopentenyl diphosphate → all-trans-Octaprenyl diphosphate + Diphosphate  (cytoplasm)

7. dimethylallyl-diphosphate:leachianone-G 2-dimethylallyltransferase
   Dimethylallyl diphosphate + Leachianone G ⇌ Diphosphate + Sophoraflavanone G  (cytoplasm)
   Genes: HMPREF9265_RS04400

8. dimethylallyl-diphosphate:naringenin 8-dimethylallyltransferase
   Dimethylallyl diphosphate + Naringenin ⇌ Flavaprenin + Diphosphate  (cytoplasm)
   Genes: WP_003715937.1

9. S-prenyl-L-cysteine:oxygen oxidoreductase
   H2O + O2 + Prenyl-L-cysteine → L-cysteine + Hydrogen peroxide + Prenal  (cytoplasm)
   Genes: WP_003711828.1 or WP_003713858.1

Genes: HMPREF9265_RS08160, 908339.3.1921.peg, HMPREF9265_RS05620, HMPREF9265_RS04400, WP_003715937.1, WP_003711828.1, WP_003713858.1

Subsystem: Terpenoid backbone biosynthesis